Path2Models BMID000000141089: Synthesis and degradation of ketone bodies
Organism: Pyrobaculum neutrophilum (strain DSM 2338 / JCM 9278 / V24Sta)
2 reactions and 3 genes.
The model assigns no subsystems; reactions are grouped by the KEGG pathway of their KEGG reaction, so a group may be only a fragment of its pathway. Arrows are two-way because the pipeline did not curate directions.

1. acetyl-CoA:acetoacetyl-CoA C-acetyltransferase (thioester-hydrolysing, carboxymethyl-forming), EC 2.3.3.10, 4.1.3.5
   H(+) + CoA + (3S)-3-hydroxy-3-methylglutaryl-CoA(5-) <-> acetoacetyl-CoA(4-) + H2O + acetyl-CoA(4-)  (intracellular)
   Genes: TNEU_RS06835 [Tneu_1356]

2. Acetyl-CoA:acetyl-CoA C-acetyltransferase, EC 2.3.1.16, 2.3.1.9
   CoA + acetoacetyl-CoA(4-) <-> 2 acetyl-CoA(4-)  (intracellular)
   Genes: TNEU_RS01245 [Tneu_0249] or TNEU_RS06845 [Tneu_1358]